Organism: Setaria viridis
Source: MapMan bin assignment (PLAZA 5.0)

Genes assigned to this bin (4):
- LOC117840250 (polyadenylate-binding protein 7)
- LOC117843894 (polyadenylate-binding protein 2)
- LOC117863686 (polyadenylate-binding protein 2)
- Sevir.4G240800

MapMan bin: Protein biosynthesis > translation initiation > mRNA loading > mRNA poly-A-tail binding factor (PABP)
Identifier: 17.4.2.5
Parent bin: Protein biosynthesis > translation initiation > mRNA loading
